One subsystem of EMBL GEMs Ferrimicrobium acidiphilum DSM 19497, a genome-scale metabolic model of Ferrimicrobium acidiphilum DSM 19497: 9 reactions and 1 gene.
The model file names no subsystems; reactions are grouped by the subsystem or pathway that their identifiers have in BiGG, VMH, KEGG or MetaCyc, so a group may be only a fragment of its pathway.

1. FASm220
   3 H+ + (S)-Methylmalonyl-CoA + 2 NADPH + Arachidic acid => CO2 + CoA + H2O + 2 NADP+ + Methyl behenic acid  (cytosol)
   Genes: FEAC_RS11050

2. FASm240
   3 H+ + (S)-Methylmalonyl-CoA + 2 NADPH + Methyl behenic acid => CO2 + CoA + H2O + 2 NADP+ + Dimethyl lignoceric acid  (cytosol)
   Genes: FEAC_RS11050

3. FASm260
   3 H+ + (S)-Methylmalonyl-CoA + 2 NADPH + Dimethyl lignoceric acid => CO2 + CoA + H2O + 2 NADP+ + Tri-methyl hexacosanoate  (cytosol)
   Genes: FEAC_RS11050

4. FASm280
   3 H+ + (S)-Methylmalonyl-CoA + 2 NADPH + Tri-methyl hexacosanoate => CO2 + CoA + H2O + 2 NADP+ + Tetra-methyl octacosanoate  (cytosol)
   Genes: FEAC_RS11050

5. PDIMAS
   2 H+ + 2 Tetra-methyl octacosanoate + Phthiocerol A => 2 H2O + Phthiocerol dimycocerosate A (Mtb)  (cytosol)

6. PREPTHS
   14 H+ + 2 Malonyl-CoA + 2 (S)-Methylmalonyl-CoA + 10 NADPH + Eicosanoyl-ACP (n-C20:0) => 2 CO2 + 4 CoA + 5 H2O + 10 NADP+ + Phthiocerol precursor bound ACP  (cytosol)

7. PREPHACPH
   H2O + Phthiocerol precursor bound ACP => Acyl carrier protein + H+ + Phthiocerol precursor  (cytosol)

8. PHTHDLS
   H+ + Phthiocerol precursor => CO2 + Phthiodolone  (cytosol)

9. PHTHS
   S-Adenosyl-L-methionine + NADPH + Phthiodolone => S-Adenosyl-L-homocysteine + NADP+ + Phthiocerol A  (cytosol)

Subsystem: Membrane Metabolism